# Protein modification > phosphorylation > TKL protein kinase superfamily > protein kinase (MAP3K-RAF)

Organism: Fragaria vesca
Source: MapMan bin assignment (PLAZA 5.0)

Genes assigned to this bin (43):
- FvH4_1g00360
- FvH4_1g01730
- FvH4_1g03810
- FvH4_1g10940
- FvH4_1g13890
- FvH4_2g14210
- FvH4_2g15800
- FvH4_2g19501
- FvH4_2g23120
- FvH4_2g31250
- FvH4_2g31950
- FvH4_2g37880
- FvH4_3g01140
- FvH4_3g06740
- FvH4_3g09060
- FvH4_3g14670
- FvH4_3g21590
- FvH4_3g27170
- FvH4_4g00150
- FvH4_4g00810
- FvH4_4g05890
- FvH4_4g09060
- FvH4_4g19800
- FvH4_4g30780
- FvH4_4g34550
- FvH4_5g01670
- FvH4_5g05170
- FvH4_5g05240
- FvH4_5g06280
- FvH4_5g17200
- FvH4_5g34560
- FvH4_6g03850
- FvH4_6g03880
- FvH4_6g10040
- FvH4_6g17880
- FvH4_6g27490
- FvH4_6g37800
- FvH4_6g46190
- FvH4_6g50600
- FvH4_6g51650
- FvH4_7g14180
- FvH4_7g27090
- FvH4_7g27110

Identifier: 18.4.1.30
Parent bin: Protein modification > phosphorylation > TKL protein kinase superfamily
